A KEGG organism pathway
Organism: Chelatococcus daeguensis (Prokaryotes > Bacteria > Alphaproteobacteria > Chelatococcus)
The steps and any description are KEGG's general ones. This genome's genes are matched to them by orthology.

[Genes]
* BOQ54_15050: flagellar hook-basal body protein FliE [K02408]
* BOQ54_15090: flagellar M-ring protein FliF [K02409]
* BOQ54_14995: flagellar motor switch protein FliG [K02410]
* fliI (BOQ54_14960): flagellum-specific ATP synthase FliI [K02412; EC 7.4.2.8]
* BOQ54_15665: flagellar export protein FliJ [K02413]
* BOQ54_15020: flagellar basal body protein FliL [K02415]
* BOQ54_14980: flagellar motor switch protein FliM [K02416]
* BOQ54_14990: flagellar motor switch protein FliN [K02417]
* BOQ54_12025: hypothetical protein [K02418]
* BOQ54_15015: flagellar biosynthetic protein FliP [K02419]
* BOQ54_14925: flagellar biosynthetic protein FliQ [K02420]
* BOQ54_14915: flagellar biosynthetic protein FliR [K02421]
* BOQ54_14920: flagellar biosynthesis protein FlhA [K02400]
* BOQ54_15000: flagellar biosynthesis protein FlhB [K02401]
* BOQ54_15040: flagella basal body P-ring formation protein FlgA [K02386]
* BOQ54_15060: flagellar basal-body rod protein FlgB [K02387]
* BOQ54_15055: flagellar basal body rod protein FlgC [K02388]
* flgD (BOQ54_14930): flagellar basal body rod modification protein [K02389]
* BOQ54_14955: flagellar hook protein FlgE [K02390]
* BOQ54_14965: flagellar basal-body rod protein FlgF [K02391]
* BOQ54_15045: flagellar basal-body rod protein FlgG [K02392]
* BOQ54_15025: flagellar biosynthesis protein FlgH [K02393]
* BOQ54_15035: flagellar biosynthesis protein FlgI [K02394]
* BOQ54_14905: hypothetical protein [K02395]
* BOQ54_14950: flagellar hook-associated protein FlgK [K02396]
* BOQ54_14945: hypothetical protein [K02397]
* BOQ54_15095: flagellin [K02406]
* BOQ54_15100: flagellin [K02406]
* BOQ54_14975: flagellar motor stator protein MotA [K02556]
* BOQ54_13875: hypothetical protein [K02557]
* BOQ54_15080: hypothetical protein [K02557]
* BOQ54_15075: hypothetical protein [K10564]
* BOQ54_15070: hypothetical protein [K10565]
* BOQ54_12970: RNA polymerase sigma factor RpoD [K03086]
* BOQ54_14355: RNA polymerase sigma-54 factor [K03092]

The pathway described above: Flagellar assembly - Chelatococcus daeguensis
KEGG pathway cdq02040
Class: Cellular Processes > Cell motility

[Related pathways]
* Bacterial chemotaxis; Bacterial secretion system
